EMBL GEMs Poinsettia branch inducing phytoplasma str JR1: Cofactor and Prosthetic Group Biosynthesis
Organism: Poinsettia branch inducing phytoplasma str JR1
29 reactions and 7 genes.
The model file names no subsystems; reactions are grouped by the subsystem or pathway that their identifiers have in BiGG, VMH, KEGG or MetaCyc, so a group may be only a fragment of its pathway.

1. Dihydrofolate reductase (DHFR), EC 1.5.1.3
   7,8-Dihydrofolate + H+ + NADPH <=> NADP+ + 5,6,7,8-Tetrahydrofolate  (cytosol)
   Genes: WP_017191649.1

2. GTP diphosphokinase (GTPDPK), EC 2.7.6.5
   ATP + GTP => AMP + Guanosine 3'-diphosphate 5'-triphosphate + H+  (cytosol)
   Genes: WP_017191840.1

3. Guanosine 3'-diphosphate 5'-triphosphate 3'-diphosphatase (GDPTPDP), EC 3.1.7.2
   Guanosine 3'-diphosphate 5'-triphosphate + H2O => GTP + Diphosphate  (cytosol)

4. NAD diphosphatase (NADDP), EC 3.6.1.9
   H2O + NAD+ => AMP + 2 H+ + NMN  (cytosol)
   Genes: WP_017191852.1

5. Nicotinamide-nucleotide amidase (NMNDA), EC 3.5.1.42
   H2O + NMN => Ammonium + Nicotinate D-ribonucleotide  (cytosol)

6. NAD synthase (nh3) (NADS1), EC 6.3.1.5
   ATP + Deamino-NAD+ + Ammonium => AMP + H+ + NAD+ + Diphosphate  (cytosol)
   Genes: WP_017191842.1

7. Naphthoate synthase (NPHS), EC 4.1.3.36
   O-Succinylbenzoyl-CoA => CoA + 1,4-Dihydroxy-2-naphthoate  (cytosol)

8. 1,4-dihydroxy-2-naphthoate octaprenyltransferase (DHNAOT4), EC 2.5.1.74
   1,4-Dihydroxy-2-naphthoate + H+ + All-trans-Octaprenyl diphosphate => 2-Demethylmenaquinol 8 + CO2 + Diphosphate  (cytosol)

9. S-adenosylmethione:2-demthylmenaquinole methyltransferase (menaquinone 8) (AMMQLT8), EC 2.1.1.163
   2-Demethylmenaquinol 8 + S-Adenosyl-L-methionine => S-Adenosyl-L-homocysteine + H+ + Menaquinol 8  (cytosol)

10. Riboflavin kinase (RBFK), EC 2.7.1.26
   ATP + Riboflavin => ADP + FMN + H+  (cytosol)

11. FMN adenylyltransferase (FMNAT), EC 2.7.7.2
   ATP + FMN + H+ => FAD + Diphosphate  (cytosol)

12. Thiamine kinase (TMK), EC 2.7.1.89
   ATP + Thiamin => ADP + H+ + Thiamin monophosphate  (cytosol)

13. Thiamine-phosphate kinase (TMPK), EC 2.7.4.16
   ATP + Thiamin monophosphate => ADP + Thiamine diphosphate  (cytosol)

14. D-alanine transaminase (ALATA_D2)
   D-Alanine + Pyridoxal 5'-phosphate => Pyridoxamine 5'-phosphate + Pyruvate  (cytosol)
   Genes: WP_017192057.1

15. Pyridoxamine 5'-phosphate oxidase (PYAM5PO), EC 1.4.3.5
   H2O + O2 + Pyridoxamine 5'-phosphate => Hydrogen peroxide + Ammonium + Pyridoxal 5'-phosphate  (cytosol)

16. Alanine transaminase (ALATA_L2)
   L-Alanine + Pyridoxal 5'-phosphate => Pyridoxamine 5'-phosphate + Pyruvate  (cytosol)
   Genes: WP_017192057.1

17. 1-deoxy-D-xylulose 5-phosphate synthase (DXPS), EC 2.2.1.7
   Glyceraldehyde 3-phosphate + H+ + Pyruvate => CO2 + 1-deoxy-D-xylulose 5-phosphate  (cytosol)

18. 1-deoxy-D-xylulose reductoisomerase (DXPRIi), EC 1.1.1.267
   1-deoxy-D-xylulose 5-phosphate + H+ + NADPH => 2-C-methyl-D-erythritol 4-phosphate + NADP+  (cytosol)

19. 2-C-methyl-D-erythritol 4-phosphate cytidylyltransferase (MEPCT), EC 2.7.7.60
   2-C-methyl-D-erythritol 4-phosphate + CTP + H+ => 4-(cytidine 5'-diphospho)-2-C-methyl-D-erythritol + Diphosphate  (cytosol)

20. 4-(cytidine 5'-diphospho)-2-C-methyl-D-erythritol kinase (CDPMEK), EC 2.7.1.148
   4-(cytidine 5'-diphospho)-2-C-methyl-D-erythritol + ATP => 2-phospho-4-(cytidine 5'-diphospho)-2-C-methyl-D-erythritol + ADP + H+  (cytosol)

21. 2-C-methyl-D-erythritol 2,4-cyclodiphosphate synthase (MECDPS), EC 4.6.1.12
   2-phospho-4-(cytidine 5'-diphospho)-2-C-methyl-D-erythritol => 2-C-methyl-D-erythritol 2,4-cyclodiphosphate + CMP  (cytosol)

22. 2C-methyl-D-erythritol 2,4 cyclodiphosphate dehydratase (MECDPDH2)
   2-C-methyl-D-erythritol 2,4-cyclodiphosphate + NADH => 1-hydroxy-2-methyl-2-(E)-butenyl 4-diphosphate + H2O + NAD+  (cytosol)

23. 1-hydroxy-2-methyl-2-(E)-butenyl 4-diphosphate reductase (dmpp) (DMPPS), EC 1.17.1.2
   H+ + 1-hydroxy-2-methyl-2-(E)-butenyl 4-diphosphate + NADH => Dimethylallyl diphosphate + H2O + NAD+  (cytosol)
   Genes: WP_017191427.1

24. Dimethylallyltranstransferase (DMATT), EC 2.5.1.1
   Dimethylallyl diphosphate + Isopentenyl diphosphate => Geranyl diphosphate + Diphosphate  (cytosol)

25. Geranyltranstransferase (GRTT), EC 2.5.1.10
   Geranyl diphosphate + Isopentenyl diphosphate => Farnesyl diphosphate + Diphosphate  (cytosol)

26. Octaprenyl pyrophosphate synthase (OCTDPS), EC 2.5.1.90
   Farnesyl diphosphate + 5 Isopentenyl diphosphate => All-trans-Octaprenyl diphosphate + 5 Diphosphate  (cytosol)

27. 1-hydroxy-2-methyl-2-(E)-butenyl 4-diphosphate reductase (ipdp) (IPDPS), EC 1.17.1.2
   H+ + 1-hydroxy-2-methyl-2-(E)-butenyl 4-diphosphate + NADH => H2O + Isopentenyl diphosphate + NAD+  (cytosol)
   Genes: WP_017191427.1

28. Pyridoxal 5-phosphate phosphatase (PYDXPP), EC 3.1.3.74
   H2O + Pyridoxal 5'-phosphate => Phosphate + Pyridoxal  (cytosol)
   Genes: WP_017191498.1

29. Pyridoxal kinase (PYDXK), EC 2.7.1.35
   ATP + Pyridoxal => ADP + H+ + Pyridoxal 5'-phosphate  (cytosol)